Polyketide sugar unit biosynthesis - Actinobaculum sp. 313
KEGG pathway actt00523
Organism: Actinobaculum sp. 313 (Prokaryotes > Bacteria > Actinomycetota > Actinobaculum)
Genes are placed on KEGG's reference pathway by orthology. The organism may not use every step.
Class: Metabolism > Metabolism of terpenoids and polyketides

[dTDP-L-Rha biosynthesis, Glc-1P => dTDP-L-Rha (module M00793, complete in this genome)]
1. D-Glucose 1-phosphate => dTDP-glucose. dTTP + D-Glucose 1-phosphate <=> Diphosphate + dTDP-glucose (R02328, EC 2.7.7.24). Catalysed by glucose-1-phosphate thymidylyltransferase: rfbA (DDD63_03400).
2. dTDP-glucose => dTDP-4-oxo-6-deoxy-D-glucose. dTDP-glucose <=> dTDP-4-oxo-6-deoxy-D-glucose + H2O (R06513, EC 4.2.1.46). Catalysed by dTDP-glucose 4,6-dehydratase: rfbB (DDD63_03290).
3. dTDP-4-oxo-6-deoxy-D-glucose <=> dTDP-4-dehydro-beta-L-rhamnose (R06514, EC 5.1.3.13). Catalysed by dTDP-4-dehydrorhamnose 3,5-epimerase: DDD63_03355.
4. dTDP-4-dehydro-beta-L-rhamnose => dTDP-L-rhamnose. dTDP-L-rhamnose + NADP+ <=> dTDP-4-dehydro-beta-L-rhamnose + NADPH + H+ (R02777, EC 1.1.1.133). Catalysed by dTDP-4-dehydrorhamnose reductase: rfbD (DDD63_03360).

[Modules complete in this genome]
* dTDP-L-Rha biosynthesis, Glc-1P => dTDP-L-Rha (M00793)
